Sphingolipid metabolism - Phaeobacter inhibens DSM 17395
KEGG pathway pga00600
Organism: Phaeobacter inhibens DSM 17395 (Prokaryotes > Bacteria > Alphaproteobacteria > Phaeobacter)
Projected from a reference pathway through KEGG orthologs, so not all of it need apply to this organism.
Class: Metabolism > Lipid metabolism

Reactions
* Digalactosylceramide => Galactosylceramide. Digalactosylceramide + H2O <=> Galactosylceramide + D-Galactose (R04019, EC 3.2.1.22). Catalysed by alpha-galactosidase: rafA (PGA1_c07390).
* alpha-D-Galactosyl-(1->4)-beta-D-galactosyl-(1->4)-beta-D-glucosyl-(1<->1)-ceramide => Lactosylceramide. alpha-D-Galactosyl-(1->4)-beta-D-galactosyl-(1->4)-beta-D-glucosyl-(1<->1)-ceramide + H2O <=> D-Galactose + Lactosylceramide (R03618, EC 3.2.1.22). Catalysed by alpha-galactosidase: rafA.

Compounds on the reference map, across all species
L-Serine; Palmitoyl-CoA; N-Acylsphingosine; Sphingosine; Ethanolamine phosphate; Sphingomyelin; Sphinganine; Sphinganine 1-phosphate; Glucosylceramide; Lactosylceramide; Psychosine; Galactosylceramide; 3-Dehydrosphinganine; Ceramide 1-phosphate; D-Glucosylsphingosine; Globoside; Lactosylceramide sulfate; Sphingosyl-phosphocholine; GM3; alpha-D-Galactosyl-(1->4)-beta-D-galactosyl-(1->4)-beta-D-glucosyl-(1<->1)-ceramide; N-Acetyl-D-galactosaminyl-(N-acetylneuraminyl)-D-galactosyl-D-glucosylceramide; D-Galactosyl-N-acetyl-D-galactosaminyl-(N-acetylneuraminyl)-D-galactosyl-D-glucosylceramide; Ceramide 2-aminoethylphosphonate; Ceramide phosphoethanolamine; Sphingosine 1-phosphate; Sulfatide; Digalactosylceramide; Digalactosylceramide sulfate; GM4; GA2; GA1; Dihydroceramide; Phytosphingosine; Phytoceramide; Gangliotriaosylceramide-II3 sulfate; Oxidized ceramide

Related pathways
* Glycine, serine and threonine metabolism
